Organism: Gottschalkia acidurici 9a. Proteins placed by automatic annotation (unreviewed entries).

Other members. Genes: sirC (Curi_c24680, K0B0A2)

Pathway: siroheme biosynthesis (porphyrin-containing compound metabolism) in Gottschalkia acidurici 9a.
